Organism: Rhodococcus (subgen. Prescottella) agglutinans. Proteins placed by automatic annotation (unreviewed entries).

Member: assimilatory sulfite reductase (ferredoxin) (EC 1.8.7.1). Genes: EGT67_02610 (A0A3S3AJ81)
  hydrogen sulfide + 6 oxidized [2Fe-2S]-[ferredoxin] + 3 H2O = sulfite + 6 reduced [2Fe-2S]-[ferredoxin] + 7 H(+) [RHEA:23132]

Pathway: nitrate reduction (assimilation) (nitrogen metabolism) in Rhodococcus (subgen. Prescottella) agglutinans.
